# Cell cycle organisation > mitosis and meiosis > meiotic recombination > meiotic crossover > RTR Holliday junction dissolution complex > helicase component RecQ4A

Organism: Spirodela polyrhiza
Source: MapMan bin assignment (PLAZA 5.0)

Genes assigned to this bin (1):
- Spipo13G0011100

Identifier: 13.3.5.5.3.1
Parent bin: Cell cycle organisation > mitosis and meiosis > meiotic recombination > meiotic crossover > RTR Holliday junction dissolution complex
